Urea degradation in Marinobacterium halophilum

Class: Nitrogen metabolism. Proteins placed by automatic annotation (unreviewed entries).

Sub-pathway: CO(2) and NH(3) from urea (urease route)
Step 1 of 1: urease (EC 3.5.1.5). Genes: ureB (CLV44_10175, A0A2P8F4M4), ureC (CLV44_10176, A0A2P8F4N0), ureA (CLV44_10174, A0A2P8F4P3)
  urea + 2 H2O + H(+) = hydrogencarbonate + 2 NH4(+) [RHEA:20557]
